# ECM-receptor interaction - Mizuhopecten yessoensis (Yesso scallop)
KEGG pathway myi04512
Organism: Mizuhopecten yessoensis (Yesso scallop) (Eukaryotes > Animals > other Protostomes > Mollusks)
The steps and any description are KEGG's general ones. This genome's genes are matched to them by orthology.
Class: Environmental Information Processing > Signaling molecules and interaction

The extracellular matrix (ECM) consists of a complex mixture of structural and functional macromolecules and serves an important role in tissue and organ morphogenesis and in the maintenance of cell and tissue structure and function. Specific interactions between cells and the ECM are mediated by transmembrane molecules, mainly integrins and perhaps also proteoglycans, CD36, or other cell-surface-associated components. These interactions lead to a direct or indirect control of cellular activities such as adhesion, migration, differentiation, proliferation, and apoptosis. In addition, integrins function as mechanoreceptors and provide a force-transmitting physical link between the ECM and the cytoskeleton. Integrins are a family of glycosylated, heterodimeric transmembrane adhesion receptors that consist of noncovalently bound alpha- and beta-subunits.

## Interactions and regulation (reference wiring, genes placed by orthology)
* Key: -> activation, -| inhibition, => induced expression, =| repressed expression, --- binding, -+- dissociation, ..> indirect effect, -/- lost interaction, ... state change.
* 110443072 [COL2A] group (110443072 [COL2A], 110446087 [COL4A], 110446088 [COL4A], 110447540 [COL4A], 110464458 [COL6A], 110451446 [COL6A], 110459760 [COL6A], 110453095 [COL6A], 110457451 [COL6A], 110457477 [COL6A], 110456584 [COL9A]) -> 110458807 [ITGB1]
* 110466528 [LAMC1] group (110466528 [LAMC1], 110463298 [LAMA1_2], 110448329 [LAMA3_5], 110452628 [LAMB2]) -> 110458807 [ITGB1]
* 110443072 [COL2A] group -> 110458807 [ITGB1]
* 110466528 [LAMC1] group -> 110458807 [ITGB1]
* the complex of 110461846 [FREM1_2]/110454563 [FREM1_2] + 110451514 [FRAS1] -> the complex of 110465137 [ITGA8] + 110458807 [ITGB1]
* 110466528 [LAMC1] group -> 110458807 [ITGB1]
* 110455393 [RELN] -> 110458807 [ITGB1]
* 110452322 [THBS2S]/110455998 [THBS2S]/110452321 [THBS2S] -> 110458807 [ITGB1]
* 110443072 [COL2A] group -> 110458807 [ITGB1]
* 110443072 [COL2A] group -> the complex of 110454020 [ITGA9]/110454033 [ITGA9] + 110458807 [ITGB1]
* 110466528 [LAMC1] group -> the complex of 110454020 [ITGA9]/110454033 [ITGA9] + 110458807 [ITGB1]
* 110466528 [LAMC1] group -> 110460352 [SV2]
* 110443072 [COL2A] group -> 110458807 [ITGB1]
* 110443072 [COL2A] group -> 110458807 [ITGB1]
* 110466528 [LAMC1] group -> 110458807 [ITGB1]
* 110466528 [LAMC1] group -> 110456352 [DAG1]
* 110466528 [LAMC1] group -> the complex of 110463674 [ITGA7] + 110458807 [ITGB1]
* 110454823 [HMMR] is linked to Hyaluronic acid via Hyaluronic acid

## Genes
* 110443072: fibril-forming collagen alpha chain-like [K19719]
* 110446087: collagen alpha-2(IV) chain-like [K06237]
* 110446088: collagen alpha-5(IV) chain-like [K06237]
* 110447540: collagen alpha-5(IV) chain-like [K06237]
* 110464458: uncharacterized protein LOC110464458 isoform X1 [K06238]
* 110451446: collagen alpha-4(VI) chain-like [K06238]
* 110459760: collagen alpha-3(VI) chain-like isoform X1 [K06238]
* 110453095: uncharacterized protein LOC110453095 [K06238]
* 110457451: uncharacterized protein LOC110457451 isoform X1 [K06238]
* 110457477: uncharacterized protein LOC110457477 [K06238]
* 110456584: collagen alpha-1(I) chain-like [K08131]
* 110463298: laminin subunit alpha-1-like isoform X1 [K05637]
* 110448329: laminin subunit alpha-like isoform X1 [K06240]
* 110452628: laminin subunit beta-2-like isoform X1 [K06243]
* 110466528: laminin subunit gamma-1-like [K05635]
* 110455393: reelin-like [K06249; EC 3.4.21.-]
* 110452322: uncharacterized protein LOC110452322 [K04659]
* 110455998: cartilage oligomeric matrix protein-like [K04659]
* 110452321: uncharacterized protein LOC110452321 isoform X1 [K04659]
* 110451514: extracellular matrix protein FRAS1-like [K23379]
* 110461846: extracellular matrix protein 3-like isoform X1 [K23380]
* 110454563: FRAS1-related extracellular matrix protein 1-like [K23380]
* 110463674: integrin alpha-PS1-like [K06583]
* 110465137: integrin alpha-V-like isoform X1 [K06584]
* 110454020: integrin alpha-3-like [K06585]
* 110454033: integrin alpha-9-like isoform X1 [K06585]
* 110458807: integrin beta-PS-like isoform X1 [K05719]
* 110460352: synaptic vesicle glycoprotein 2C-like [K06258]
* 110456352: dystroglycan-like [K06265]
* 110454823: hyaluronan mediated motility receptor-like [K06267]
